Mucin type O-glycan biosynthesis - Marmota marmota marmota (Alpine marmot)
KEGG pathway mmma00512
Organism: Marmota marmota marmota (Alpine marmot) (Eukaryotes > Animals > Mammals > Rodents)
The steps and any description are KEGG's general ones. This genome's genes are matched to them by orthology.
Class: Metabolism > Glycan biosynthesis and metabolism

## O-glycan biosynthesis, mucin type core (module M00056, complete in this genome)
(1) [Protein]-L-serine + UDP-N-acetyl-D-galactosamine => Tn antigen. UDP-N-acetyl-D-galactosamine + [Protein]-L-serine <=> UDP + Tn antigen (R05907, EC 2.4.1.41). Catalysed by polypeptide N-acetylgalactosaminyltransferase: Galnt13 (107136625), Galnt5 (107136629), Galnt3 (107136894), Galnt14 (107137136), Galnt1 (107139542), Galnt4 (107140020), Galnt7 (107142710), Galntl6 (107142712), Galnt16 (107143464), Galnt12 (107147629), Galnt10 (107147987), Galnt6 (107148640), Galnt11 (107148918), Galntl5 (107149071), Galnt15 (107149596), Galnt8 (107154902), Galnt2 (107157941), Galnt18 (107158018), Galnt9 (107159057).
(2) Tn antigen => Thomsen-Friedenreich antigen. UDP-D-galactose + Tn antigen <=> UDP + Thomsen-Friedenreich antigen (R05908, EC 2.4.1.122). Catalysed by glycoprotein-N-acetylgalactosamine 3-beta-galactosyltransferase: C1galt1 (107144465); C1GALT1-specific chaperone 1: C1galt1c1 (107152985).
(3) Thomsen-Friedenreich antigen => (Gal)1 (GalNAc)1 (GlcNAc)1 (Ser/Thr)1. UDP-N-acetyl-D-glucosamine + Thomsen-Friedenreich antigen <=> UDP + G00025 (R05912, EC 2.4.1.102). Catalysed by beta-1,3-galactosyl-O-glycosyl-glycoprotein beta-1,6-N-acetylglucosaminyltransferase: Gcnt1 (107148291); N-acetylglucosaminyltransferase 3, mucin type: Gcnt3 (107138059); beta-1,6-N-acetylglucosaminyltransferase 4: Gcnt4 (107152273).
(4) From the product of step 1: Tn antigen => (GalNAc)1 (GlcNAc)1 (Ser/Thr)1. UDP-N-acetyl-D-glucosamine + Tn antigen <=> UDP + G00028 (R05909, EC 2.4.1.147). Catalysed by acetylgalactosaminyl-O-glycosyl-glycoprotein beta-1,3-N-acetylglucosaminyltransferase: B3gnt6 (107156793).
(5) (GalNAc)1 (GlcNAc)1 (Ser/Thr)1 => (GalNAc)1 (GlcNAc)2 (Ser/Thr)1. UDP-N-acetyl-D-glucosamine + G00028 <=> UDP + G00029 (R05915, EC 2.4.1.148). Catalysed by N-acetylglucosaminyltransferase 3, mucin type: Gcnt3.
(6) From the product of step 1: Tn antigen => (GalNAc)1 (GlcNAc)1 (Ser/Thr)1. UDP-N-acetyl-D-glucosamine + Tn antigen <=> UDP + G00031 (R05910, EC 2.4.1.102). Catalysed by beta-1,3-galactosyl-O-glycosyl-glycoprotein beta-1,6-N-acetylglucosaminyltransferase: Gcnt1.

## Further reactions
- Tn antigen => Sialyl-Tn antigen. CMP-N-acetylneuraminate + Tn antigen <=> CMP + Sialyl-Tn antigen (R05911, EC 2.4.3.3). Catalysed by alpha-N-acetylgalactosaminide alpha-2,6-sialyltransferase (sialyltransferase 7A): St6galnac1 (107157748).
- Thomsen-Friedenreich antigen => Sialyl T antigen. CMP-N-acetylneuraminate + Thomsen-Friedenreich antigen <=> CMP + Sialyl T antigen (R05913, EC 2.4.3.4). Catalysed by beta-galactoside alpha-2,3-sialyltransferase (sialyltransferase 4A): St3gal1 (107142936); beta-galactoside alpha-2,3-sialyltransferase (sialyltransferase 4B): St3gal2 (107150913).
- Sialyl T antigen => (Gal)1 (GalNAc)1 (Neu5Ac)2 (Ser/Thr)1. CMP-N-acetylneuraminate + Sialyl T antigen <=> CMP + G00027 (R05914, EC 2.4.3.3, 2.4.3.7). Catalysed by N-acetylgalactosaminide alpha-2,6-sialyltransferase (sialyltransferase 7C): St6galnac3 (107146343); N-acetylgalactosaminide alpha-2,6-sialyltransferase (sialyltransferase 7D): St6galnac4 (107152058); alpha-N-acetylgalactosaminide alpha-2,6-sialyltransferase (sialyltransferase 7A): St6galnac1; alpha-N-acetylgalactosaminide alpha-2,6-sialyltransferase (sialyltransferase 7B): St6galnac2 (107157749).
- Thomsen-Friedenreich antigen => (Gal)1 (GalNAc)1 (Neu5Ac)1 (Ser/Thr)1. CMP-N-acetylneuraminate + Thomsen-Friedenreich antigen <=> CMP + G10794 (R12704, EC 2.4.3.3). Catalysed by alpha-N-acetylgalactosaminide alpha-2,6-sialyltransferase (sialyltransferase 7A): St6galnac1; alpha-N-acetylgalactosaminide alpha-2,6-sialyltransferase (sialyltransferase 7B): St6galnac2.
- Thomsen-Friedenreich antigen => (Gal)1 (GalNAc)1 (GlcNAc)1 (Ser/Thr)1. UDP-N-acetyl-D-glucosamine + Thomsen-Friedenreich antigen <=> UDP + G13153 (R12705). Catalysed by beta-1,3-N-acetylglucosaminyltransferase 3: B3gnt3 (107145055).
- (GalNAc)1 (GlcNAc)1 (Ser/Thr)1 => (Gal)1 (GalNAc)1 (GlcNAc)1 (Ser/Thr)1. UDP-D-galactose + G00031 <=> UDP + G00032 (R07628, EC 2.4.1.-). Catalysed by beta-1,4-galactosyltransferase 5: B4galt5 (107137077).

## Modules complete in this genome
- O-glycan biosynthesis, mucin type core (M00056)
